Citric Acid Cycle in Agromyces subbeticus DSM 16689
Subsystem of EMBL GEMs Agromyces subbeticus DSM 16689, a genome-scale metabolic model of Agromyces subbeticus DSM 16689. It holds 14 reactions and 18 genes.
The model file names no subsystems; reactions are grouped by the subsystem or pathway that their identifiers have in BiGG, VMH, KEGG or MetaCyc, so a group may be only a fragment of its pathway.

reaction | equation | compartment | EC | gene rule | PMID
AKGDb: Oxoglutarate dehydrogenase (dihydrolipoamide S-succinyltransferase) | CoA + S Succinyldihydrolipoamide => Succinyl-CoA + Dihydrolipoamide | cytosol | 2.3.1.61 | WP_022892071.1 or WP_022894444.1 | -
SUCOAS: Succinyl-CoA synthetase (ADP-forming) | ATP + CoA + Succinate <=> ADP + Phosphate + Succinyl-CoA | cytosol | 6.2.1.5 | WP_022894169.1 and WP_022894170.1 | -
FRD3: Fumarate reductase | 2-Demethylmenaquinol 8 + Fumarate => 2-Demethylmenaquinone 8 + Succinate | cytosol | 1.3.99.1 | (WP_022891616.1 and WP_022893676.1 and WP_022893678.1 and WP_026482299.1) or (WP_022893676.1 and WP_022893678.1 and WP_022893679.1 and WP_026482299.1) | -
FUM: Fumarase | Fumarate + H2O <=> L-Malate | cytosol | 4.2.1.2 | WP_026482420.1 | -
MDH: Malate dehydrogenase | L-Malate + NAD+ <=> H+ + NADH + Oxaloacetate | cytosol | 1.1.1.37 | WP_022893738.1 | -
CS: Citrate synthase | Acetyl-CoA + H2O + Oxaloacetate => Citrate + CoA + H+ | cytosol | 2.3.3.3 | WP_022892158.1 or WP_026482468.1 | -
ACONT: Aconitase | Citrate <=> Isocitrate | cytosol | 4.2.1.3 | WP_026481920.1 | -
ICDHyr: Isocitrate dehydrogenase (NADP) | Isocitrate + NADP+ <=> 2-Oxoglutarate + CO2 + NADPH | cytosol | 1.1.1.42 | WP_022894151.1 | -
OXGDC: 2 oxoglutarate decarboxylase | 2-Oxoglutarate + H+ => CO2 + Succinic semialdehyde | cytosol | 4.1.1.71 | WP_026482213.1 | -
CITL: Citrate lyase | Citrate => Acetate + Oxaloacetate | cytosol | 4.1.3.6 | WP_022893460.1 | -
MDH2: Malate dehydrogenase (ubiquinone 8 as acceptor) | L-Malate + Ubiquinone-8 => Oxaloacetate + Ubiquinol-8 | cytosol | - | WP_026482367.1 | -
MDH3: Malate dehydrogenase (menaquinone 8 as acceptor) | L-Malate + Menaquinone 8 => Menaquinol 8 + Oxaloacetate | cytosol | - | WP_026482367.1 | -
FRD2: Fumarate reductase | Fumarate + Menaquinol 8 => Menaquinone 8 + Succinate | cytosol | - | (WP_022891616.1 and WP_022893676.1 and WP_022893678.1 and WP_026482299.1) or (WP_022893676.1 and WP_022893678.1 and WP_022893679.1 and WP_026482299.1) | -
SUCD1: Succinate dehydrogenase | FADH2 + Fumarate => FAD + Succinate | cytosol | 1.3.5.1 | (WP_022891616.1 and WP_022893676.1 and WP_022893678.1 and WP_026482299.1) or (WP_022893676.1 and WP_022893678.1 and WP_022893679.1 and WP_026482299.1) | -

Genes: WP_026481920.1, WP_022892071.1, WP_022894444.1, WP_022893460.1, WP_022892158.1, WP_026482468.1, WP_022891616.1, WP_022893676.1, WP_022893678.1, WP_026482299.1, WP_022893679.1, WP_026482420.1, WP_022894151.1, WP_022893738.1, WP_026482367.1, WP_026482213.1, WP_022894169.1, WP_022894170.1